Organism: Actinopolymorpha rutila. Proteins placed by automatic annotation (unreviewed entries).

Member: diacylglycerol O-acyltransferase (EC 2.3.1.20). Genes: F4554_004250 (A0A852ZJ11)
  an acyl-CoA + a 1,2-diacyl-sn-glycerol = a triacyl-sn-glycerol + CoA [RHEA:10868]

Pathway: triacylglycerol biosynthesis (glycerolipid metabolism) in Actinopolymorpha rutila.
